L-histidine biosynthesis in Paenibacillus agri

Class: Amino-acid biosynthesis. Proteins placed by automatic annotation (unreviewed entries).

Sub-pathway: L-histidine from 5-phospho-alpha-D-ribose 1-diphosphate
Step 1 of 9: ATP phosphoribosyltransferase (EC 2.4.2.17). Genes: hisG (HPT30_02625, A0A850EER5)
  1-(5-phospho-beta-D-ribosyl)-ATP + diphosphate = 5-phospho-alpha-D-ribose 1-diphosphate + ATP [RHEA:18473]
Step 3 of 9: phosphoribosyl-AMP cyclohydrolase (EC 3.5.4.19); phosphoribosyl-ATP diphosphatase (EC 3.6.1.31). Genes: hisI (HPT30_02655, A0A850EIL8)
  1-(5-phospho-beta-D-ribosyl)-5'-AMP + H2O = 1-(5-phospho-beta-D-ribosyl)-5-[(5-phospho-beta-D-ribosylamino)methylideneamino]imidazole-4-carboxamide [RHEA:20049]
  1-(5-phospho-beta-D-ribosyl)-ATP + H2O = 1-(5-phospho-beta-D-ribosyl)-5'-AMP + diphosphate + H(+) [RHEA:22828]
Step 4 of 9: 1-(5-phosphoribosyl)-5-[(5-phosphoribosylamino)methylideneamino]imidazole-4-carboxamide isomerase (EC 5.3.1.16). Genes: hisA (HPT30_02645, A0A850EL13)
  1-(5-phospho-beta-D-ribosyl)-5-[(5-phospho-beta-D-ribosylamino)methylideneamino]imidazole-4-carboxamide = 5-[(5-phospho-1-deoxy-D-ribulos-1-ylimino)methylamino]-1-(5-phospho-beta-D-ribosyl)imidazole-4-carboxamide [RHEA:15469]
Step 5 of 9: imidazole glycerol-phosphate synthase (EC 4.3.2.10). Genes: hisF (HPT30_02650, A0A850EDC4)
  5-[(5-phospho-1-deoxy-D-ribulos-1-ylimino)methylamino]-1-(5-phospho-beta-D-ribosyl)imidazole-4-carboxamide + L-glutamine = D-erythro-1-(imidazol-4-yl)glycerol 3-phosphate + 5-amino-1-(5-phospho-beta-D-ribosyl)imidazole-4-carboxamide + L-glutamate + H(+) [RHEA:24793]
Step 5 of 9: imidazole glycerol-phosphate synthase (EC 4.3.2.10); glutaminase (EC 3.5.1.2). Genes: hisH (HPT30_02640, A0A850EMA4)
  5-[(5-phospho-1-deoxy-D-ribulos-1-ylimino)methylamino]-1-(5-phospho-beta-D-ribosyl)imidazole-4-carboxamide + L-glutamine = D-erythro-1-(imidazol-4-yl)glycerol 3-phosphate + 5-amino-1-(5-phospho-beta-D-ribosyl)imidazole-4-carboxamide + L-glutamate + H(+) [RHEA:24793]
  L-glutamine + H2O = L-glutamate + NH4(+) [RHEA:15889]
Step 6 of 9: imidazoleglycerol-phosphate dehydratase (EC 4.2.1.19). Genes: hisB (HPT30_02635, A0A850EH97)
  D-erythro-1-(imidazol-4-yl)glycerol 3-phosphate = 3-(imidazol-4-yl)-2-oxopropyl phosphate + H2O [RHEA:11040]
Step 7 of 9: histidinol-phosphate transaminase (EC 2.6.1.9). Genes: hisC (HPT30_12820, A0A850ER82), hisC (HPT30_23230, A0A850EWK9)
  L-histidinol phosphate + 2-oxoglutarate = 3-(imidazol-4-yl)-2-oxopropyl phosphate + L-glutamate [RHEA:23744]
Step 8 of 9: histidinol-phosphatase (EC 3.1.3.15). Genes: hisJ (HPT30_02660, A0A850EDI0), HPT30_10530 (A0A850ES05)
  L-histidinol phosphate + H2O = L-histidinol + phosphate [RHEA:14465]
Step 9 of 9: histidinol dehydrogenase (EC 1.1.1.23). Genes: hisD (HPT30_02630, A0A850EHT1)
  L-histidinol + 2 NAD(+) + H2O = L-histidine + 2 NADH + 3 H(+) [RHEA:20641]
